A KEGG organism pathway
Organism: Planococcus shixiaomingii (Prokaryotes > Bacteria > Bacilli > Planococcus)
Genes are placed on KEGG's reference pathway by orthology. The organism may not use every step.
Only part of this genome's gene assignments is listed here.

## Genes
rplA (QWY21_00575): large subunit ribosomal protein L1 [K02863]
rplJ (QWY21_00580): large subunit ribosomal protein L10 [K02864]
rplK (QWY21_00570): large subunit ribosomal protein L11 [K02867]
rplM (QWY21_00840): 50S ribosomal protein L13 [K02871]
rplN (QWY21_00730): large subunit ribosomal protein L14 [K02874]
rplO (QWY21_00775): large subunit ribosomal protein L15 [K02876]
rplP (QWY21_00715): large subunit ribosomal protein L16 [K02878]
rplQ (QWY21_00815): large subunit ribosomal protein L17 [K02879]
rplR (QWY21_00760): large subunit ribosomal protein L18 [K02881]
rplT (QWY21_07515): large subunit ribosomal protein L20 [K02887]
rplU (QWY21_07935): large subunit ribosomal protein L21 [K02888]
rplV (QWY21_00705): large subunit ribosomal protein L22 [K02890]
rplW (QWY21_00690): large subunit ribosomal protein L23 [K02892]
rplX (QWY21_00735): large subunit ribosomal protein L24 [K02895]
rpmA (QWY21_07945): large subunit ribosomal protein L27 [K02899]
rpmB (QWY21_12840): large subunit ribosomal protein L28 [K02902]
rpmC (QWY21_00720): large subunit ribosomal protein L29 [K02904]
rplC (QWY21_00680): large subunit ribosomal protein L3 [K02906]
rpmD (QWY21_00770): large subunit ribosomal protein L30 [K02907]
rpmE (QWY21_15635): large subunit ribosomal protein L31 [K02909]
rpmF (QWY21_13165): large subunit ribosomal protein L32 [K02911]
rpmG (QWY21_00555): large subunit ribosomal protein L33 [K02913]
rpmG (QWY21_08480): large subunit ribosomal protein L33 [K02913]
rpmH (QWY21_19500): large subunit ribosomal protein L34 [K02914]
rpmI (QWY21_07510): large subunit ribosomal protein L35 [K02916]
rpmJ (QWY21_00795): large subunit ribosomal protein L36 [K02919]
rplE (QWY21_00740): large subunit ribosomal protein L5 [K02931]
rplL (QWY21_00585): large subunit ribosomal protein L7/L12 [K02935]
rplI (QWY21_19395): large subunit ribosomal protein L9 [K02939]
rpsA (QWY21_11955): small subunit ribosomal protein S1 [K02945]
rpsK (QWY21_00805): small subunit ribosomal protein S11 [K02948]
rpsL (QWY21_00605): small subunit ribosomal protein S12 [K02950]
rpsM (QWY21_00800): small subunit ribosomal protein S13 [K02952]
rpsO (QWY21_12580): small subunit ribosomal protein S15 [K02956]
rpsP (QWY21_12760): small subunit ribosomal protein S16 [K02959]
rpsQ (QWY21_00725): small subunit ribosomal protein S17 [K02961]
rpsR (QWY21_19410): small subunit ribosomal protein S18 [K02963]
rpsS (QWY21_00700): small subunit ribosomal protein S19 [K02965]
rpsB (QWY21_12675): small subunit ribosomal protein S2 [K02967]
rpsT (QWY21_08230): small subunit ribosomal protein S20 [K02968]
rpsU (QWY21_08285): small subunit ribosomal protein S21 [K02970]
rpsC (QWY21_00710): small subunit ribosomal protein S3 [K02982]
rpsD (QWY21_07200): small subunit ribosomal protein S4 [K02986]
rpsE (QWY21_00765): small subunit ribosomal protein S5 [K02988]
rpsF (QWY21_19420): small subunit ribosomal protein S6 [K02990]
rpsG (QWY21_00610): small subunit ribosomal protein S7 [K02992]
rpsH (QWY21_00750): small subunit ribosomal protein S8 [K02994]
rpsI (QWY21_00845): small subunit ribosomal protein S9 [K02996]

This pathway is Ribosome - Planococcus shixiaomingii.
KEGG pathway pshx03010
Class: Genetic Information Processing > Translation
